# RNA biosynthesis > RNA polymerase II-dependent transcription > transcription co-activation > MEDIATOR complex > tail module > component MED2/MED29/MED32

Organism: Spirodela polyrhiza
Source: MapMan bin assignment (MapMan store resource 545)

Genes assigned to this bin (1):
- spipo9g0021900

Identifier: 15.3.4.4.3.1
Parent bin: RNA biosynthesis > RNA polymerase II-dependent transcription > transcription co-activation > MEDIATOR complex > tail module
